L-leucine biosynthesis in Pedobacter chinensis

Class: Amino-acid biosynthesis. Proteins placed by automatic annotation (unreviewed entries).

Sub-pathway: L-leucine from 3-methyl-2-oxobutanoate
Step 2 of 4: 3-isopropylmalate dehydratase (EC 4.2.1.33). Genes: leuD (DU508_10800, A0A369PY10), leuC (DU508_10815, A0A369Q189)
  (2R,3S)-3-isopropylmalate = (2S)-2-isopropylmalate [RHEA:32287]
Step 3 of 4: 3-isopropylmalate dehydrogenase (EC 1.1.1.85). Genes: leuB (DU508_10790, A0A369PU49)
  (2R,3S)-3-isopropylmalate + NAD(+) = 4-methyl-2-oxopentanoate + CO2 + NADH [RHEA:32271]
Step 4 of 4: branched-chain-amino-acid transaminase (EC 2.6.1.42). Genes: DU508_19660 (A0A369PQ93)
  L-valine + 2-oxoglutarate = 3-methyl-2-oxobutanoate + L-glutamate [RHEA:24813]
  L-leucine + 2-oxoglutarate = 4-methyl-2-oxopentanoate + L-glutamate [RHEA:18321]
  L-isoleucine + 2-oxoglutarate = (S)-3-methyl-2-oxopentanoate + L-glutamate [RHEA:24801]
Step 4 of 4: branched-chain-amino-acid transaminase (EC 2.6.1.42). Genes: ilvE (DU508_10850, A0A369PY22)
  L-valine + 2-oxoglutarate = 3-methyl-2-oxobutanoate + L-glutamate [RHEA:24813]
  L-isoleucine + 2-oxoglutarate = (S)-3-methyl-2-oxopentanoate + L-glutamate [RHEA:24801]
  L-leucine + 2-oxoglutarate = 4-methyl-2-oxopentanoate + L-glutamate [RHEA:18321]
